RNA processing > mRNA silencing > miRNA pathway > DCL1-HYL1 miRNA biogenesis complex
Amborella trichopoda, MapMan bin assignment (PLAZA 5.0)

Identifier: 16.9.2.1
Parent bin: RNA processing > mRNA silencing > miRNA pathway
Child terms with annotated genes: RNA processing > mRNA silencing > miRNA pathway > DCL1-HYL1 miRNA biogenesis complex > endoribonuclease component DCL1 (1); RNA processing > mRNA silencing > miRNA pathway > DCL1-HYL1 miRNA biogenesis complex > component HYL1 (1); RNA processing > mRNA silencing > miRNA pathway > DCL1-HYL1 miRNA biogenesis complex > component SERRATE (1); RNA processing > mRNA silencing > miRNA pathway > DCL1-HYL1 miRNA biogenesis complex > component TOUGH (1)

RNA processing > mRNA silencing > miRNA pathway > DCL1-HYL1 miRNA biogenesis complex > endoribonuclease component DCL1 (1):
ATR0579G118

RNA processing > mRNA silencing > miRNA pathway > DCL1-HYL1 miRNA biogenesis complex > component HYL1 (1):
- ATR0767G065

RNA processing > mRNA silencing > miRNA pathway > DCL1-HYL1 miRNA biogenesis complex > component SERRATE (1):
- ATR0618G315

RNA processing > mRNA silencing > miRNA pathway > DCL1-HYL1 miRNA biogenesis complex > component TOUGH (1):
- ATR0723G093
